GMPS
Organism: Homo sapiens

Predicted complexes listed under this subunit:
- DUT, GMPS [hu.MAP2]
- GSR, GMPS, PDXP [hu.MAP2]
- GMDS, ALDOB, GMPS [hu.MAP]
- DUT, GMPS, GLOD4 [hu.MAP2]
- SDC1, AHCY, SERPINB6, GMPS [Havugimana2012]